One subsystem of EMBL GEMs Streptomyces phaeochromogenes NRRL B 1248, a genome-scale metabolic model of Streptomyces phaeochromogenes NRRL B 1248: 4 reactions and 3 genes.
The model file names no subsystems; reactions are grouped by the subsystem or pathway that their identifiers have in BiGG, VMH, KEGG or MetaCyc, so a group may be only a fragment of its pathway.

- Alpha-D-Galactose 1-phosphate + H+ + UTP <=> Diphosphate + UDPgalactose in the cytosol. Galactose 1 phosphate uridylyltransferase (EC 2.7.7.64), encoded by WP_055618055.1.
- H2O + Raffinose => D-Galactose + Sucrose in the cytosol. Raffinose galactohydrolase (EC 3.2.1.22), encoded by WP_055616150.1.
- H2O + Tryptophanyl-beta-D-glucuronide => D-Glucuronate + H+ + L-Tryptophan in the cytosol. Beta-glucuronidase (tryptophanyl), encoded by WP_055614240.1.
- L-Tryptophan + UDP-D-glucuronate <=> UDP + Tryptophanyl-beta-D-glucuronide in the cytosol. Glucuronosyltransferase (tryptophanyl), no gene assigned.

Genes: WP_055618055.1, WP_055614240.1, WP_055616150.1

Subsystem: Galactose metabolism